Organism: Chlamydomonas schloesseri. Proteins placed by automatic annotation (unreviewed entries).

Other members. Genes: HYH02_002791 (A0A835WSG3)

Pathway: oxylipin biosynthesis (lipid metabolism) in Chlamydomonas schloesseri.
